One subsystem of Path2Models BMID000000141261, a genome-scale metabolic model of Drosophila grimshawi: 19 reactions and 40 genes.
The model assigns no subsystems; reactions are grouped by the KEGG pathway of their KEGG reaction, so a group may be only a fragment of its pathway. Arrows are two-way because the pipeline did not curate directions.

reaction | equation | compartment | EC | gene rule | PMID
D-fructose-1,6-bisphosphate D-glyceraldehyde-3-phosphate-lyase (glycerone-phosphate-forming) | D-fructofuranose 1,6-bisphosphate(4-) ⇌ D-glyceraldehyde 3-phosphate + glycerone phosphate | intracellular | 4.1.2.13 | Ald1 [Dgri_GH18178] or LOC6563319 [Dgri_GH19415] | -
ATP:D-fructose-6-phosphate 1-phosphotransferase | H(+) + D-fructofuranose 1,6-bisphosphate(4-) + ADP ⇌ ATP + beta-D-fructofuranose 6-phosphate(2-) | intracellular | 2.7.1.11 | Pfk [Dgri_GH21789] or fbp [Dgri_GH13045] | -
D-Fructose-1,6-bisphosphate 1-phosphohydrolase | H2O + D-fructofuranose 1,6-bisphosphate(4-) ⇌ beta-D-fructofuranose 6-phosphate(2-) + phosphate | intracellular | 3.1.3.11 | fbp [Dgri_GH13045] or Pfk [Dgri_GH21789] | -
Acetate:CoA ligase (AMP-forming) | diphosphate(3-) + AMP + acetyl-CoA(4-) ⇌ CoA + acetate + ATP | intracellular | 6.2.1.1 | AcCoAS [Dgri_GH16518] | -
(S)-malate:NAD+ oxidoreductase | H(+) + NADH(2-) + oxaloacetate ⇌ NAD(+) + (S)-malate | intracellular | 1.1.1.299, 1.1.1.37, 1.1.1.38 | Mdh1 [Dgri_GH13357] or Mdh2 [Dgri_GH18558] or LOC6559769 [Dgri_GH21421] or LOC6559963 [Dgri_GH21422] | -
3-Phospho-D-glycerate:NAD+ 2-oxidoreductase | H(+) + NADH(2-) + 3-phospho-hydroxypyruvate ⇌ 3-phospho-D-glycerate + NAD(+) | intracellular | 1.1.1.95 | LOC6566900 [Dgri_GH13534] | -
2-Phospho-D-glycerate 2,3-phosphomutase | 3-phospho-D-glycerate ⇌ 2-phospho-D-glycerate | intracellular | 5.4.2.1, 5.4.2.4 | LOC6569861 [Dgri_GH14297] or LOC6568369 [Dgri_GH15422] or Dgri_GH23221 | -
2-phospho-D-glycerate hydro-lyase (phosphoenolpyruvate-forming) | H2O + phosphoenolpyruvate ⇌ 2-phospho-D-glycerate | intracellular | 4.2.1.11 | Eno [Dgri_GH25025] | -
D-Glycerate:NAD+ 2-oxidoreductase | H(+) + NADH(2-) + 3-hydroxypyruvate ⇌ D-glycerate + NAD(+) | intracellular | 1.1.1.26, 1.1.1.29, 1.1.1.79, 1.1.1.81 | LOC6563671 [Dgri_GH18259] | -
methanol:NAD+ oxidoreductase | H(+) + NADH(2-) + formaldehyde ⇌ methanol + NAD(+) | intracellular | 1.1.1.244 | Prx6a [Dgri_GH11051] or LOC6566549 [Dgri_GH13231] or LOC6558086 [Dgri_GH14374] or LOC6559763 [Dgri_GH20103] or LOC6559777 [Dgri_GH20104] or LOC6561004 [Dgri_GH21252] | -
Methanol:oxygen oxidereductase | hydrogen peroxide + formaldehyde ⇌ methanol + dioxygen | intracellular | 1.1.3.13 | Prx6a [Dgri_GH11051] or LOC6566549 [Dgri_GH13231] or LOC6558086 [Dgri_GH14374] or LOC6559763 [Dgri_GH20103] or LOC6559777 [Dgri_GH20104] or LOC6561004 [Dgri_GH21252] | -
methanol:ferricytochrome-c oxidoreductase | 2 H(+) + 2 ferrocytochrome c + formaldehyde ⇌ methanol + 2 ferricytochrome c | intracellular | 1.1.2.7 | Prx6a [Dgri_GH11051] or LOC6566549 [Dgri_GH13231] or LOC6558086 [Dgri_GH14374] or LOC6559763 [Dgri_GH20103] or LOC6559777 [Dgri_GH20104] or LOC6561004 [Dgri_GH21252] | -
3-Phosphoserine:2-oxoglutarate aminotransferase | 2-oxoglutarate + O-phospho-L-serine ⇌ 3-phospho-hydroxypyruvate + L-glutamate | intracellular | 2.6.1.52 | LOC6569739 [Dgri_GH14302] | -
O-phospho-L-serine phosphohydrolase | H2O + O-phospho-L-serine ⇌ L-serine + phosphate | intracellular | 3.1.3.2, 3.1.3.26, 3.1.3.3, 3.1.3.8 | aay [Dgri_GH15137] | -
L-Serine:glyoxylate aminotransferase | L-serine + glyoxylate ⇌ glycine + 3-hydroxypyruvate | intracellular | 2.6.1.45 | Agxt [Dgri_GH12684] | -
5,10-Methylenetetrahydrofolate:glycine hydroxymethyltransferase | (6R)-5,10-methylenetetrahydrofolate + H2O + glycine ⇌ L-serine + (6S)-5,6,7,8-tetrahydrofolate | intracellular | 2.1.2.1 | Shmt [Dgri_GH24598] or LOC6561598 [Dgri_GH10422] | -
phosphate:oxaloacetate carboxy-lyase (adding phosphate;phosphoenolpyruvate-forming) | H(+) + oxaloacetate + phosphate ⇌ CO(2) + H2O + phosphoenolpyruvate | intracellular | 4.1.1.31 | LOC6568834 [Dgri_GH22961] or LOC6568835 [Dgri_GH22963] | -
pyruvate:ferredoxin 2-oxidoreductase (CoA-acetylating) | H(+) + CO(2) + reduced ferredoxin + acetyl-CoA(4-) ⇌ CoA + oxidized ferredoxin + pyruvate | intracellular | 1.2.7.-, 1.2.7.1 | Pdha [Dgri_GH12828] or muc [Dgri_GH13735] or LOC6558017 [Dgri_GH17093] or Pdhb [Dgri_GH19645] or LOC6561097 [Dgri_GH20215] | -
ATP:pyruvate,water phosphotransferase | H2O + pyruvate + ATP ⇌ 2 H(+) + AMP + phosphoenolpyruvate + phosphate | intracellular | 2.7.9.2 | LOC6568116 [Dgri_GH13278] or LOC6568115 [Dgri_GH13289] or LOC6557621 [Dgri_GH14905] or LOC6557662 [Dgri_GH16368] or LOC6564317 [Dgri_GH19261] or Dgri_GH20329 or Dgri_GH20341 | -

Genes: Ald1, LOC6563319, Eno, LOC6569861, LOC6568369, Dgri_GH23221, Pfk, fbp, AcCoAS, Mdh1, Mdh2, LOC6559769, LOC6559963, Agxt, LOC6566900, LOC6569739, aay, Shmt, LOC6561598, LOC6563671, Prx6a, LOC6566549, LOC6558086, LOC6559763, LOC6559777, LOC6561004, Pdha, muc, LOC6558017, Pdhb, LOC6561097, LOC6568834, LOC6568835, LOC6568116, LOC6568115, LOC6557621, LOC6557662, LOC6564317, Dgri_GH20329, Dgri_GH20341

Subsystem: Methane metabolism